L-phenylalanine degradation in Flavobacterium chungangense

Class: Amino-acid degradation. Proteins placed by automatic annotation (unreviewed entries).

Other members. Genes: FLACHUCJ7_03386 (A0A6V6Z6Z3)
